# Cobalamin transport and metabolism - Rhodoferax ferrireducens
KEGG pathway rfr04980
Organism: Rhodoferax ferrireducens (Prokaryotes > Bacteria > Betaproteobacteria > Rhodoferax)
Derived from the reference map by orthology, which does not show that the pathway is active here.
Class: Organismal Systems > Digestive system

Interactions and regulation (reference wiring, genes placed by orthology):
  Rfer_1478 [MMAB] activates Cob(II)alamin by binding.
  Cobamide coenzyme activates Rfer_2805 [MUT].
  Cobamide coenzyme binds Rfer_2804 [MMAA].
  Rfer_2804 [MMAA] binds Rfer_2805 [MUT].

Genes:
  Rfer_1478: ATP:cob(I)alamin adenosyltransferase [K00798; EC 2.5.1.17]
  Rfer_2804: LAO/AO transport system ATPase [K07588; EC 3.6.5.-]
  Rfer_2805: methylmalonyl-CoA mutase [K01847; EC 5.4.99.2]
  Rfer_0460: methionine synthase (B12-dependent) [K00548; EC 2.1.1.13]
  Rfer_0466: methionine synthase (B12-dependent) [K00548; EC 2.1.1.13]
